Vitamin B2 metabolism in Butyrivibrio fibrisolvens 16 4
Subsystem of AGORA2 Butyrivibrio fibrisolvens 16 4, a genome-scale metabolic model of Butyrivibrio fibrisolvens 16 4, version 2.01. It holds 11 reactions and 11 genes.

reaction | equation | compartment | EC | gene rule | PMID
DB4PS: 3,4-Dihydroxy-2-butanone-4-phosphate synthase | D-ribulose 5-phosphate(2-) → 3,4-dihydroxy-2-butanone 4-phosphate + Formate + H+ | cytosol | 4.1.99.12 | 657324.3.720_6.peg | -
RBFSa: riboflavin synthase | 4-(1-D-Ribitylamino)-5-aminouracil + 3,4-dihydroxy-2-butanone 4-phosphate → 6,7-Dimethyl-8-(1-D-ribityl)lumazine + 2 H2O + phosphate | cytosol | 2.5.1.9 | 657324.3.721_8.peg | -
RBFSb: riboflavin synthase | 2 6,7-Dimethyl-8-(1-D-ribityl)lumazine → 4-(1-D-Ribitylamino)-5-aminouracil + Riboflavin | cytosol | 2.5.1.9 | 657324.3.719_10.peg | -
RBFK: Riboflavin Kinase | ATP + Riboflavin → ADP + FMN + H+ | cytosol | 2.7.1.26 | 657324.3.1586_17_19.peg | -
FMNAT: FMN Adenylyltransferase | ATP + FMN + H+ → FAD + Diphosphate | cytosol | 2.7.7.2 | 657324.3.1586_17_19.peg | -
DHPPDA2: diaminohydroxyphosphoribosylaminopryrimidine deaminase (25drapp) | 2,5-Diamino-6-(ribosylamino)-4-(3H)-pyrimidinone 5-phosphate + H2O + H+ → 5-Amino-6-(5-phosphoribosylamino)uracil + Ammonium | cytosol | 3.5.4.26 | 657324.3."717_2_5.peg or 657324.3.718_2_5".peg | -
APRAUR: 5-amino-6-(5-phosphoribosylamino)uracil reductase | 5-Amino-6-(5-phosphoribosylamino)uracil + H+ + NADPH → 5-Amino-6-(5-phosphoribitylamino)uracil + NADP+ | cytosol | 1.1.1.193 | 657324.3."717_2_5.peg or 657324.3.718_2_5".peg | -
GTPCII: GTP cyclohydrolase II | GTP + 3 H2O → 2,5-Diamino-6-hydroxy-4-(5-phosphoribosylamino)-pyrimidine + Formate + 2 H+ + Diphosphate | cytosol | 3.5.4.25 | 657324.3.720_6.peg | -
DHPPDA: diaminohydroxyphosphoribosylaminopyrimidine deaminase | 2,5-Diamino-6-hydroxy-4-(5-phosphoribosylamino)-pyrimidine + H2O + H+ → 5-Amino-6-(5-phosphoribosylamino)uracil + Ammonium | cytosol | 3.5.4.26 | (657324.3.peg.717 and 657324.3.peg.718) or (657324.3.peg.717 and 657324.3.peg.718) | -
GTPDPK: GTP diphosphokinase | ATP + GTP → AMP + Guanosine 3-diphosphate 5-triphosphate + H+ | cytosol | 2.7.6.5 | 657324.3.peg.2285 or 657324.3.peg.748 | -
NTD5_a: 5-Nucleotidase (dTMP) | H2O + NMN → phosphate + N-Ribosylnicotinamide | cytosol | 3.1.3.35, 3.1.3.5, 3.1.3.89 | 657324.3.peg.2040 | -

Genes: 657324.3."717_2_5.peg, 657324.3.718_2_5".peg, 657324.3.720_6.peg, 657324.3.peg.717, 657324.3.peg.718, 657324.3.1586_17_19.peg, 657324.3.peg.2285, 657324.3.peg.748, 657324.3.peg.2040, 657324.3.721_8.peg, 657324.3.719_10.peg